# Pantothenate and CoA biosynthesis - Rickettsia slovaca D-CWPP
KEGG pathway rsw00770
Organism: Rickettsia slovaca D-CWPP (Prokaryotes > Bacteria > Alphaproteobacteria > Rickettsia)
Derived from the reference map by orthology, which does not show that the pathway is active here.
Class: Metabolism > Metabolism of cofactors and vitamins

Reactions
L-Valine <=> 3-Methyl-2-oxobutanoic acid. L-Valine + 2-Oxoglutarate <=> 3-Methyl-2-oxobutanoic acid + L-Glutamate (R01214, EC 2.6.1.42). Catalysed by branched-chain amino acid aminotransferase: MC3_03350.
Dephospho-CoA => CoA. ATP + Dephospho-CoA <=> ADP + CoA (R00130, EC 2.7.1.24). Catalysed by dephospho-CoA kinase: coaE (MC3_06245).
CoA + Apo-[acyl-carrier protein] => Acyl-carrier protein + Adenosine 3',5'-bisphosphate. CoA + Apo-[acyl-carrier protein] <=> Adenosine 3',5'-bisphosphate + Acyl-carrier protein (R01625, EC 2.7.8.7). Catalysed by holo-[acyl-carrier protein] synthase: acpS (MC3_04935).
